Lipoprotein biosynthesis (signal peptide cleavage) in Paracoccus sigandri

Class: Protein modification. Proteins placed by automatic annotation (unreviewed entries).

Other members. Genes: lspA (D3P05_23400, A0A418ZSA8)
